Alpha-ribazole biosynthesis in Veillonella criceti

Class: Nucleoside biosynthesis. Proteins placed by automatic annotation (unreviewed entries).

Sub-pathway: alpha-ribazole from 5,6-dimethylbenzimidazole
Step 1 of 2: nicotinate-nucleotide--dimethylbenzimidazole phosphoribosyltransferase (EC 2.4.2.21). Genes: cobT_2 (NCTC12020_00989, A0A380NKJ7), cobT_1 (NCTC12020_00988, A0A380NL61)
  5,6-dimethylbenzimidazole + nicotinate beta-D-ribonucleotide = alpha-ribazole 5'-phosphate + nicotinate + H(+) [RHEA:11196]
